# Insr
Organism: Rattus norvegicus (translated from human by orthology)
Identifier: P15127
Protein name: Insulin receptor

Regulation collected from pathway and interaction resources:
- Phosphorylation at Tyr993 by Insr [SIGNOR; PMID 3166375]
- Dephosphorylation at Tyr1000 by Ptprf [SIGNOR; PMID 10734133, 1303753]; Ptpre [SIGNOR; PMID 15738637]; Ptpn6 [SIGNOR; PMID 10734133]; Ptpn9 [SIGNOR; PMID 16679294]; Ptpn2 [SIGNOR; PMID 10734133]
- Phosphorylation at Tyr1000 by Insr [BEL-Large-Corpus, HPRD, KEA, Li2012, PhosphoSite, RLIMS-P, SIGNOR, phosphoELM; PMID 10340378, 10852715, 1658004, 8393870, 8496180, 8662806, 15212693, 25259572, 3166375, 8024589]; Ptpn2 [NCI-PID, SIGNOR; PMID 10734133, 12612081, 15192089, 15632081]; Ptprf [SIGNOR; PMID 10734133, 1303753]; A0A8I6GK94 [SIGNOR; PMID 10734133, 1715686]; Insr [SIGNOR; PMID 3166375]; Ptpn9 [SIGNOR; PMID 16679294]; Ptprb [SIGNOR; PMID 10734133]; Ptpre [SIGNOR; PMID 15738637]; Ptprg [SIGNOR; PMID 25624455]; Ptpn6 [SIGNOR; PMID 10734133]; Ptpn13 [SIGNOR; PMID 15611135]; A0A8I5ZN56 [SIGNOR; PMID 10734133]
- Phosphorylation at Tyr1012 by Insr [SIGNOR; PMID 3166375]
- Phosphorylation at Ser1063 by Prkca [SIGNOR; PMID 7926007]
- Phosphorylation at Ser1065 by Prkca [SIGNOR; PMID 7926007]
- Dephosphorylation at Tyr1186 by Ptprf [SIGNOR; PMID 10734133, 1303753]; Ptpn1 [SIGNOR; PMID 11579209, 16582879]; Ptpre [SIGNOR; PMID 15738637]; Ptpn6 [SIGNOR; PMID 10734133]; Ptpn9 [SIGNOR; PMID 16679294]; Ptpn2 [SIGNOR; PMID 10734133]
- Phosphorylation at Tyr1186 by Ptpn1 [KEA, NCI-PID, SIGNOR; PMID 10852715, 10066179, 11579209, 12612081, 1321126, 15192089, 15632081, 1599438, 16582879, 8244979]; Insr [HPRD, KEA, Li2012, PhosphoSite, RLIMS-P, SIGNOR, phosphoELM; PMID 16497976, 7806540, 10852715, 19542202, 2449432]; Ptpn2 [NCI-PID, SIGNOR; PMID 10734133, 12612081, 15192089, 15632081]; Ptpra [KEA, NCI-PID; PMID 10852715, 1321126, 1599438, 8244979]; Ptprf [SIGNOR; PMID 10734133, 1303753]; A0A8I6GK94 [SIGNOR; PMID 10734133, 1715686]; Insr [PhosphoSite, SIGNOR; PMID 2449432]; Ptpn9 [SIGNOR; PMID 16679294]; Ptprb [SIGNOR; PMID 10734133]; Ptpre [SIGNOR; PMID 15738637]; Ptpn6 [SIGNOR; PMID 10734133]; Ptpn13 [SIGNOR; PMID 15611135]; A0A8I5ZN56 [SIGNOR; PMID 10734133]; Met [PhosphoSite]
- Dephosphorylation at Tyr1190 by Ptpn1 [SIGNOR; PMID 11579209, 16582879, 22124607]; Ptpn2 [SIGNOR; PMID 10734133, 12612081, 30230471]; Ptprf [SIGNOR; PMID 10734133, 1303753]; Ptpre [SIGNOR; PMID 15738637]; Ptpn6 [SIGNOR; PMID 10734133]; Ptpn9 [SIGNOR; PMID 16679294]
- Phosphorylation at Tyr1190 by Insr [BEL-Large-Corpus, HPRD, KEA, Li2012, PhosphoSite, REACH, RLIMS-P, SIGNOR, phosphoELM; PMID 16497976, 19901323, 7806540, 11850117, 9506989, 15212693, 21346174, 2449432, 25259572, 25888955, 26245346]; Ptpn1 [KEA, NCI-PID, SIGNOR; PMID 11850117, 10066179, 11579209, 12612081, 1321126, 15192089, 15632081, 1599438, 16582879, 8244979]; Ptpn2 [NCI-PID, SIGNOR; PMID 10734133, 12612081, 15192089, 15632081]; Ptpra [KEA, NCI-PID; PMID 11850117, 1321126, 1599438, 8244979]; Ptprf [SIGNOR; PMID 10734133, 1303753]; A0A8I6GK94 [SIGNOR; PMID 10734133, 1715686]; Insr [PhosphoSite, SIGNOR; PMID 2449432]; Ptpn9 [SIGNOR; PMID 16679294]; Ptprb [SIGNOR; PMID 10734133]; Ptpre [SIGNOR; PMID 15738637]; Ptprg [SIGNOR; PMID 25624455]; Ptpn6 [SIGNOR; PMID 10734133]; Ptpn13 [SIGNOR; PMID 15611135]; A0A8I5ZN56 [SIGNOR; PMID 10734133]
- Dephosphorylation at Tyr1191 by Ptpn2 [SIGNOR; PMID 10734133, 12612081, 1373652, 30230471]; Ptpn1 [SIGNOR; PMID 11579209, 16582879, 22124607]; Ptprf [SIGNOR; PMID 10734133, 1303753]; Ptpre [SIGNOR; PMID 15738637]; Ptpn6 [SIGNOR; PMID 10734133]; Ptpn9 [SIGNOR; PMID 16679294]
- Phosphorylation at Tyr1191 by Insr [BEL-Large-Corpus, HPRD, KEA, Li2012, PhosphoSite, REACH, RLIMS-P, SIGNOR, phosphoELM; PMID 16497976, 19901323, 7806540, 11850117, 9506989, 15212693, 1846000, 1848075, 19497423, 2449432, 24695399, 25138272, 25888955, 3518947]; Ptpn1 [KEA, NCI-PID, SIGNOR; PMID 11850117, 10066179, 11579209, 12612081, 1321126, 15192089, 15632081, 1599438, 16582879, 8244979]; Ptpn2 [NCI-PID, SIGNOR; PMID 10734133, 12612081, 1373652, 15192089, 15632081]; Ptpra [KEA, NCI-PID; PMID 11850117, 1321126, 1599438, 8244979]; Ptprf [SIGNOR; PMID 10734133, 1303753]; A0A8I6GK94 [SIGNOR; PMID 10734133, 1715686]; Insr [PhosphoSite, SIGNOR; PMID 2449432]; Ptpn9 [SIGNOR; PMID 16679294]; Ptprb [SIGNOR; PMID 10734133]; Ptpre [SIGNOR; PMID 15738637]; Ptprg [SIGNOR; PMID 25624455]; Ptpn6 [SIGNOR; PMID 10734133]; Ptpn13 [SIGNOR; PMID 15611135]; A0A8I5ZN56 [SIGNOR; PMID 10734133]
- Phosphorylation at Tyr1356 by Insr [BEL-Large-Corpus, HPRD, KEA, PhosphoSite, RLIMS-P, SIGNOR, phosphoELM; PMID 11401470, 19901323, 10940390, 1321605, 92337603, 15212693, 1654097, 1689998, 3166375]; Ptpra [KEA, NCI-PID; PMID 10940390, 1321126, 1599438, 8244979]; Insr [PhosphoSite, SIGNOR; PMID 3166375]
- Phosphorylation at Tyr1362 by Insr [BEL-Large-Corpus, HPRD, KEA, PhosphoSite, SIGNOR, phosphoELM; PMID 11401470, 19901323, 10940390, 1321605, 92337603, 15212693, 3166375]; Ptpra [KEA, NCI-PID; PMID 10940390, 1321126, 1599438, 8244979]; Insr [PhosphoSite, SIGNOR; PMID 3166375]
- Phosphorylation at Thr1363 by Prkca [SIGNOR; PMID 8463287]
- Phosphorylation at Thr1376 by Prkca [BEL-Large-Corpus, HPRD, KEA, PhosphoSite, phosphoELM; PMID 17570479, 1956339, 2110001, 8454604, 92065884, 15212693]; Prkca [PhosphoSite]; Prkcb [HPRD, PhosphoSite, phosphoELM]; Prkcg [HPRD, PhosphoSite, phosphoELM]; Prkcd [HPRD, PhosphoSite, phosphoELM]; Prkce [HPRD, PhosphoSite, phosphoELM]